# Carbon fixation in photosynthetic organisms - Vagococcus teuberi
KEGG pathway vte00710
Organism: Vagococcus teuberi (Prokaryotes > Bacteria > Bacilli > Vagococcus)
Projected from a reference pathway through KEGG orthologs, so not all of it need apply to this organism.
Class: Metabolism > Energy metabolism

[Reductive pentose phosphate cycle (Calvin cycle) (module M00165, partly present)]
Step 1: CO2 + D-Ribulose 1,5-bisphosphate => 3-Phospho-D-glycerate. Reaction R00024. No gene is listed for this step.
Step 2: 3-Phospho-D-glycerate => 3-Phospho-D-glyceroyl phosphate. ATP + 3-Phospho-D-glycerate <=> ADP + 3-Phospho-D-glyceroyl phosphate (R01512, EC 2.7.2.3). Catalysed by phosphoglycerate kinase: BHY08_06590.
Step 3: 3-Phospho-D-glyceroyl phosphate => D-Glyceraldehyde 3-phosphate. D-Glyceraldehyde 3-phosphate + Orthophosphate + NAD+ <=> 3-Phospho-D-glyceroyl phosphate + NADH + H+ (R01061, EC 1.2.1.12). Catalysed by glyceraldehyde 3-phosphate dehydrogenase (phosphorylating): BHY08_06595.
Step 4: D-Glyceraldehyde 3-phosphate <=> Glycerone phosphate (R01015, EC 5.3.1.1). Catalysed by triosephosphate isomerase (TIM): BHY08_06585.
Step 5: D-Glyceraldehyde 3-phosphate + Glycerone phosphate => D-Fructose 1,6-bisphosphate. D-Fructose 1,6-bisphosphate <=> Glycerone phosphate + D-Glyceraldehyde 3-phosphate (R01068, EC 4.1.2.13). Catalysed by fructose-bisphosphate aldolase, class I: BHY08_07095; fructose-bisphosphate aldolase, class II: BHY08_03715.
Step 6: D-Fructose 1,6-bisphosphate => D-Fructose 6-phosphate. D-Fructose 1,6-bisphosphate + H2O <=> D-Fructose 6-phosphate + Orthophosphate (R00762, EC 3.1.3.11). Catalysed by fructose-1,6-bisphosphatase III: BHY08_02580.
Step 7: D-Fructose 6-phosphate + D-Glyceraldehyde 3-phosphate <=> D-Erythrose 4-phosphate + D-Xylulose 5-phosphate (R01067, EC 2.2.1.1). Catalysed by transketolase: BHY08_01570, BHY08_01575, BHY08_03255.
Step 8: D-Erythrose 4-phosphate + Glycerone phosphate => Sedoheptulose 1,7-bisphosphate. Sedoheptulose 1,7-bisphosphate <=> Glycerone phosphate + D-Erythrose 4-phosphate (R01829, EC 4.1.2.13). Catalysed by fructose-bisphosphate aldolase, class I: BHY08_07095; fructose-bisphosphate aldolase, class II: BHY08_03715.
Step 9: From the product of step 7: D-Erythrose 4-phosphate + D-Fructose 6-phosphate => Sedoheptulose 7-phosphate + D-Glyceraldehyde 3-phosphate. Reaction R08575. No gene is listed for this step.
Step 10: From the product of step 8: Sedoheptulose 1,7-bisphosphate => Sedoheptulose 7-phosphate. Reaction R01845. No gene is listed for this step.
Step 11: Sedoheptulose 7-phosphate + D-Glyceraldehyde 3-phosphate <=> D-Ribose 5-phosphate + D-Xylulose 5-phosphate (R01641, EC 2.2.1.1). Catalysed by transketolase: BHY08_01570, BHY08_01575, BHY08_03255.
Step 12: D-Ribose 5-phosphate <=> D-Ribulose 5-phosphate (R01056, EC 5.3.1.6). Catalysed by ribose 5-phosphate isomerase A: BHY08_10270.
Step 13: From the product of step 11: D-Xylulose 5-phosphate => D-Ribulose 5-phosphate. D-Ribulose 5-phosphate <=> D-Xylulose 5-phosphate (R01529, EC 5.1.3.1). Catalysed by ribulose-phosphate 3-epimerase: BHY08_00775.
Step 14: D-Ribulose 5-phosphate => D-Ribulose 1,5-bisphosphate. Reaction R01523. No gene is listed for this step.

[Further reactions]
Pyruvate => Phosphoenolpyruvate. ATP + Pyruvate + Orthophosphate <=> AMP + Phosphoenolpyruvate + Diphosphate (R00206, EC 2.7.9.1). Catalysed by pyruvate, orthophosphate dikinase: BHY08_04015.
